Pathway: Inositol phosphate metabolism - Thioploca ingrica
KEGG pathway tig00562
Organism: Thioploca ingrica (Prokaryotes > Bacteria > other Gammaproteobacteria > Thioploca)
Genes are placed on KEGG's reference pathway by orthology. The organism may not use every step.
Class: Metabolism > Carbohydrate metabolism

## Reactions
1D-myo-Inositol 3-phosphate => myo-Inositol. 1D-myo-Inositol 3-phosphate + H2O <=> myo-Inositol + Orthophosphate (R01187, EC 3.1.3.25). Catalysed by myo-inositol-1(or 4)-monophosphatase: THII_2118.
Inositol 1-phosphate => myo-Inositol. Inositol 1-phosphate + H2O <=> myo-Inositol + Orthophosphate (R01185, EC 3.1.3.25). Catalysed by myo-inositol-1(or 4)-monophosphatase: THII_2118.
Glycerone phosphate => D-Glyceraldehyde 3-phosphate. D-Glyceraldehyde 3-phosphate <=> Glycerone phosphate (R01015, EC 5.3.1.1). Catalysed by triosephosphate isomerase (TIM): THII_3402.
myo-Inositol 4-phosphate => myo-Inositol. myo-Inositol 4-phosphate + H2O <=> myo-Inositol + Orthophosphate (R01186, EC 3.1.3.25). Catalysed by myo-inositol-1(or 4)-monophosphatase: THII_2118.
Phytic acid => D-myo-Inositol 1,2,4,5,6-pentakisphosphate. Phytic acid + H2O <=> D-myo-Inositol 1,2,4,5,6-pentakisphosphate + Orthophosphate (R03371, EC 3.1.3.8). Catalysed by 3-phytase: THII_2463.
